Biotin biosynthesis in Lusitaniella coriacea LEGE 07157

Class: Cofactor biosynthesis. Proteins placed by automatic annotation (unreviewed entries).

Sub-pathway: biotin from 7,8-diaminononanoate
Step 1 of 2: dethiobiotin synthase (EC 6.3.3.3). Genes: bioD (IQ249_23320, A0A8J7DZZ2)
  (7R,8S)-7,8-diammoniononanoate + CO2 + ATP = (4R,5S)-dethiobiotin + ADP + phosphate + 3 H(+) [RHEA:15805]
  (7R,8S)-8-amino-7-(carboxyamino)nonanoate + ATP = (4R,5S)-dethiobiotin + ADP + phosphate + H(+) [RHEA:63684]
Step 2 of 2: biotin synthase (EC 2.8.1.6). Genes: bioB (IQ249_08345, A0A8J7J7P6)
  (4R,5S)-dethiobiotin + (sulfur carrier)-SH + 2 reduced [2Fe-2S]-[ferredoxin] + 2 S-adenosyl-L-methionine = (sulfur carrier)-H + biotin + 2 5'-deoxyadenosine + 2 L-methionine + 2 oxidized [2Fe-2S]-[ferredoxin] [RHEA:22060]

Not placed at a step:
Member: 8-amino-7-oxononanoate synthase (EC 2.3.1.47). Genes: bioF (IQ249_00595, A0A8J7AR29)
  6-carboxyhexanoyl-[ACP] + L-alanine + H(+) = (8S)-8-amino-7-oxononanoate + holo-[ACP] + CO2 [RHEA:42288]
Member: 8-amino-7-oxononanoate carboxylating dehydrogenase (EC 2.6.1.121). Genes: bioU (IQ249_01575, A0A8J7DUU7)
  (8S)-8-amino-7-oxononanoate + L-lysyl-[protein] + NADH + H(+) = N(6)-[(2S,3R)-2-amino-8-carboxyoctan-3-yl]-L-lysyl-[protein] + NAD(+) + H2O [RHEA:63672]
  (8S)-8-amino-7-oxononanoate + L-lysyl-[protein] + NADPH + H(+) = N(6)-[(2S,3R)-2-amino-8-carboxyoctan-3-yl]-L-lysyl-[protein] + NADP(+) + H2O [RHEA:63664]
  N(6)-[(2S,3R)-2-amino-8-carboxyoctan-3-yl]-L-lysyl-[protein] + CO2 + NAD(+) + H2O = (7R,8S)-8-amino-7-(carboxyamino)nonanoate + (S)-2-amino-6-oxohexanoyl-[protein] + NADH + 3 H(+) [RHEA:63676]
  (8S)-8-amino-7-oxononanoate + L-lysyl-[protein] + CO2 = (7R,8S)-8-amino-7-(carboxyamino)nonanoate + (S)-2-amino-6-oxohexanoyl-[protein] + 2 H(+) [RHEA:63660]
  N(6)-[(2S,3R)-2-amino-8-carboxyoctan-3-yl]-L-lysyl-[protein] + CO2 + NADP(+) + H2O = (7R,8S)-8-amino-7-(carboxyamino)nonanoate + (S)-2-amino-6-oxohexanoyl-[protein] + NADPH + 3 H(+) [RHEA:63668]
